A KEGG organism pathway
Organism: Stenotrophomonas sp. KCTC 12332 (Prokaryotes > Bacteria > other Gammaproteobacteria > Stenotrophomonas)
Derived from the reference map by orthology, which does not show that the pathway is active here.

## Genes
AXG53_13020: DNA polymerase III subunit epsilon [K02342; EC 2.7.7.7]
AXG53_03365: DNA polymerase III subunit alpha [K02337; EC 2.7.7.7]
AXG53_12625: DNA polymerase III subunit gamma/tau [K02343; EC 2.7.7.7]
AXG53_12530: DNA polymerase III subunit delta' [K02341; EC 2.7.7.7]
AXG53_11060: DNA polymerase III subunit delta [K02340; EC 2.7.7.7]
AXG53_14755: DNA polymerase III subunit chi [K02339; EC 2.7.7.7]
AXG53_17915: DNA polymerase III subunit beta [K02338; EC 2.7.7.7]
AXG53_08775: replicative DNA helicase [K02314; EC 5.6.2.3]
AXG53_16340: DNA primase [K02316; EC 2.7.7.101]
AXG53_13025: ribonuclease H [K03469; EC 3.1.26.4]
AXG53_03350: ribonuclease HII [K03470; EC 3.1.26.4]
AXG53_17070: DNA polymerase I [K02335; EC 2.7.7.7]
AXG53_01220: DNA ligase (NAD(+)) LigA [K01972; EC 6.5.1.2]

The pathway described above: DNA replication - Stenotrophomonas sp. KCTC 12332
KEGG pathway stek03030
Class: Genetic Information Processing > Replication and repair
